MapMan bin: Vesicle trafficking > ER export trafficking > Coat protein II (COPII) coatomer machinery > coat protein complex > scaffolding component Sec13
Species: Chenopodium quinoa
Database: MapMan bin assignment (PLAZA 5.0)
Identifier: 22.1.1.1.1
Parent bin: Vesicle trafficking > ER export trafficking > Coat protein II (COPII) coatomer machinery > coat protein complex

Genes assigned to this bin (5):
AUR62013298, AUR62035955, AUR62022201, AUR62011187, LOC110729862
